Corynebacterium-Pseudopelargi (paromita98/RECONSTRUCTION-OF-GENOME-SCALE-METABOLIC-MODEL): glycine betaine biosynthesis I (Gram-negative bacteria)
Organism: Corynebacterium pseudopelargi
4 reactions and 6 genes.

- Choline + Pyrroloquinoline-quinone => Betaine aldehyde + PQQH2 in the cytosol. Choline:(PQQ) 1-oxidoreductase (EC 1.1.99.1), encoded by NZ_CP033898_1_152448_154079.
- H2O + Betaine aldehyde + NAD => 2 H+ + NADH + BET in the cytosol. p-cumic alcohol:NAD+ oxidoreductase (EC 1.2.1.8), encoded by NZ_CP033898_1_149884_148424 or NZ_CP033898_1_152448_154079 or NZ_CP033898_1_1668525_1667101 or NZ_CP033898_1_1733825_1732392 or NZ_CP033898_1_1740723_1742165 or NZ_CP033898_1_743765_742236.
- H2O + Betaine aldehyde + NADP <=> 2 H+ + NADPH + BET in the cytosol. p-Cumic alcohol:NADP+ oxidoreductase (EC 1.2.1.8), encoded by NZ_CP033898_1_149884_148424 or NZ_CP033898_1_152448_154079 or NZ_CP033898_1_1668525_1667101 or NZ_CP033898_1_1733825_1732392 or NZ_CP033898_1_1740723_1742165 or NZ_CP033898_1_743765_742236.
- H2O + Betaine aldehyde + Pyrroloquinoline-quinone => H+ + BET + PQQH2 in the cytosol. Choline 1-oxidoreductase (EC 1.1.99.1), encoded by NZ_CP033898_1_152448_154079.

Genes: NZ_CP033898_1_149884_148424, NZ_CP033898_1_152448_154079, NZ_CP033898_1_1668525_1667101, NZ_CP033898_1_1733825_1732392, NZ_CP033898_1_1740723_1742165, NZ_CP033898_1_743765_742236